Chorismate biosynthesis in Dactylococcopsis salina PCC 8305

Class: Metabolic intermediate biosynthesis. Proteins placed by automatic annotation (unreviewed entries).

Sub-pathway: chorismate from D-erythrose 4-phosphate and phosphoenolpyruvate
Step 2 of 7: 3-dehydroquinate synthase (EC 4.2.3.4). Genes: aroB (Dacsa_0367, K9YS12)
  7-phospho-2-dehydro-3-deoxy-D-arabino-heptonate = 3-dehydroquinate + phosphate [RHEA:21968]
Step 3 of 7: 3-dehydroquinate dehydratase (EC 4.2.1.10). Genes: aroQ (Dacsa_2237, K9YVD7)
  3-dehydroquinate = 3-dehydroshikimate + H2O [RHEA:21096]
Step 4 of 7: shikimate dehydrogenase (NADP(+)) (EC 1.1.1.25). Genes: aroE (Dacsa_2674, K9YXM9)
  shikimate + NADP(+) = 3-dehydroshikimate + NADPH + H(+) [RHEA:17737]
Step 5 of 7: shikimate kinase (EC 2.7.1.71). Genes: aroK (Dacsa_0709, K9YTL9)
  shikimate + ATP = 3-phosphoshikimate + ADP + H(+) [RHEA:13121]
Step 6 of 7: 3-phosphoshikimate 1-carboxyvinyltransferase (EC 2.5.1.19). Genes: aroA (Dacsa_3025, K9YYJ3)
  3-phosphoshikimate + phosphoenolpyruvate = 5-O-(1-carboxyvinyl)-3-phosphoshikimate + phosphate [RHEA:21256]
Step 7 of 7: chorismate synthase (EC 4.2.3.5). Genes: aroC (Dacsa_0054, K9YR88)
  5-O-(1-carboxyvinyl)-3-phosphoshikimate = chorismate + phosphate [RHEA:21020]
